S-adenosylmethioninamine biosynthesis in Penicillium vulpinum

Class: Amine and polyamine biosynthesis. Proteins placed by automatic annotation (unreviewed entries).

Other members. Genes: PENVUL_c001G06619 (A0A1V6SF39)
